One carbon pool by folate in unclassified Lachnospiraceae (metagenomic species pangenome msp_0863)
Subsystem of Gut microbiome atlas model msp_0863, a genome-scale metabolic model of unclassified Lachnospiraceae (metagenomic species pangenome msp_0863). It holds 15 reactions.
The model file names no subsystems; reactions are grouped by the subsystem or pathway that their identifiers have in BiGG, VMH, KEGG or MetaCyc, so a group may be only a fragment of its pathway.

- NADH + H+ + Dihydrofolate → NAD + Tetrahydrofolate in the cytosol. 5,6,7,8-Tetrahydrofolate:NAD+ oxidoreductase (EC 1.5.1.3), no gene assigned.
- ATP + Formate + Tetrahydrofolate → ADP + Phosphate + 10-Formyltetrahydrofolate in the cytosol. Formate:tetrahydrofolate ligase (ADP-forming) (EC 3.5.4.9, 6.3.4.3), no gene assigned.
- H2O + 5-10-Methenyltetrahydrofolate ⇌ H+ + 10-Formyltetrahydrofolate in the cytosol. 5,10-Methenyltetrahydrofolate 5-hydrolase(decyclizing) (EC 3.5.4.9, 6.3.4.3), no gene assigned.
- 10-Formyltetrahydrofolate + L-Methionyl-tRNA → H+ + Tetrahydrofolate + N-Formylmethionyl-tRNA in the cytosol. 10-Formyltetrahydrofolate:L-methionyl-tRNA N-formyltransferase (EC 2.1.2.9), no gene assigned.
- 2 NADP + Tetrahydrofolate → 2 NADPH + 2 H+ + Folate in the cytosol. dihydrofolate reductase (EC 1.5.1.3), no gene assigned.
- 2 NAD + Tetrahydrofolate ⇌ 2 NADH + 2 H+ + Folate in the cytosol. 5,6,7,8-Tetrahydrofolate:NAD+ oxidoreductase (EC 1.5.1.3), no gene assigned.
- NADPH + H+ + Dihydrofolate → NADP + Tetrahydrofolate in the cytosol. 5,6,7,8-Tetrahydrofolate:NADP+ oxidoreductase (EC 1.5.1.3), no gene assigned.
- NADP + 5-10-Methylenetetrahydrofolate ⇌ NADPH + 5-10-Methenyltetrahydrofolate in the cytosol. 5,10-methylenetetrahydrofolate:NADP+ oxidoreductase (EC 1.5.1.5), no gene assigned.
- H2O + 5-10-Methenyltetrahydrofolate + GAR → 2 H+ + Tetrahydrofolate + N-Formyl-GAR in the cytosol. rxn03005 (EC 2.1.2.2), no gene assigned.
- NADPH + H+ + 5-10-Methylenetetrahydrofolate → NADP + 5-Methyltetrahydrofolate in the cytosol. 5-methyltetrahydrofolate:NADP+ oxidoreductase (EC 1.5.1.20, 1.7.99.5), no gene assigned.
- NAD + Dihydrofolate → NADH + H+ + Folate in the cytosol. Dihydrofolate:NAD+ oxidoreductase (EC 1.5.1.3), no gene assigned.
- NADP + Dihydrofolate → NADPH + H+ + Folate in the cytosol. Dihydrofolate:NADP+ oxidoreductase (EC 1.5.1.3), no gene assigned.
- ATP + 5-Formyltetrahydrofolate → ADP + Phosphate + 5-10-Methenyltetrahydrofolate in the cytosol. 5-Formyltetrahydrofolate cyclo-ligase (ADP-forming) (EC 6.3.3.2), no gene assigned.
- L-Glutamate + 5-Formyltetrahydrofolate → H+ + Tetrahydrofolate + N-Formyl-L-glutamate in the cytosol. 5-Formyltetrahydrofolate:L-glutamate N-formiminotransferase (EC 2.1.2.5), no gene assigned.
- NADH + H+ + 5-10-Methylenetetrahydrofolate → NAD + 5-Methyltetrahydrofolate in the cytosol. 5-methyltetrahydrofolate:NAD+ oxidoreductase (EC 1.5.1.20), no gene assigned.